MapMan bin: Coenzyme metabolism > prenylquinone biosynthesis > solanesyl diphosphate synthase activities > solanesyl diphosphate synthase (SPS1/2)
Species: Daucus carota
Database: MapMan bin assignment (PLAZA 5.0)
Identifier: 7.8.2.1
Parent bin: Coenzyme metabolism > prenylquinone biosynthesis > solanesyl diphosphate synthase activities

Genes assigned to this bin (2):
- DCAR_017581
- DCAR_019630
